Pathway: Lysine degradation - Alcanivorax sp. ALC70
KEGG pathway alca00310
Organism: Alcanivorax sp. ALC70 (Prokaryotes > Bacteria > other Gammaproteobacteria > Alcanivorax)
Derived from the reference map by orthology, which does not show that the pathway is active here.
Class: Metabolism > Amino acid metabolism

## Reactions
* 5-Oxopentanoate <=> Glutarate. 5-Oxopentanoate + NAD+ + H2O <=> Glutarate + NADH + H+ (R02401, EC 1.2.1.20). Catalysed by succinate-semialdehyde dehydrogenase / glutarate-semialdehyde dehydrogenase: gabD (ASALC70_00934), davD (ASALC70_01294).
* Glutarate => Glutaryl-CoA. Glutarate + Succinyl-CoA <=> Glutaryl-CoA + Succinate (R13035, EC 2.8.3.-). Catalysed by glutaryl-CoA transferase: yfdE_2 (ASALC70_01958).
* Glutaryl-CoA => Crotonoyl-CoA. Glutaryl-CoA + Electron-transferring flavoprotein <=> Crotonoyl-CoA + Reduced electron-transferring flavoprotein + CO2 (R02488, EC 1.3.8.6). Catalysed by glutaryl-CoA dehydrogenase: mmgC_3 (ASALC70_01959).
* Crotonoyl-CoA => (S)-3-Hydroxybutanoyl-CoA. (S)-3-Hydroxybutanoyl-CoA <=> Crotonoyl-CoA + H2O (R03026, EC 4.2.1.17). Catalysed by 3-hydroxyacyl-CoA dehydrogenase / enoyl-CoA hydratase / 3-hydroxybutyryl-CoA epimerase: fadJ (ASALC70_00435); 3-hydroxyacyl-CoA dehydrogenase / enoyl-CoA hydratase / 3-hydroxybutyryl-CoA epimerase / enoyl-CoA isomerase: fadB_2 (ASALC70_03795).
* (S)-3-Hydroxybutanoyl-CoA <=> Acetoacetyl-CoA. (S)-3-Hydroxybutanoyl-CoA + NAD+ <=> Acetoacetyl-CoA + NADH + H+ (R01975, EC 1.1.1.35). Catalysed by 3-hydroxyacyl-CoA dehydrogenase / enoyl-CoA hydratase / 3-hydroxybutyryl-CoA epimerase: fadJ; 3-hydroxyacyl-CoA dehydrogenase / enoyl-CoA hydratase / 3-hydroxybutyryl-CoA epimerase / enoyl-CoA isomerase: fadB_2.
* Acetoacetyl-CoA => Acetyl-CoA. 2 Acetyl-CoA <=> CoA + Acetoacetyl-CoA (R00238, EC 2.3.1.16, 2.3.1.9). Catalysed by acetyl-CoA C-acetyltransferase: fadI_1 (ASALC70_03710), fadA_4 (ASALC70_03922), fadA_1 (ASALC70_00436), thlA_1 (ASALC70_00689), thlA_2 (ASALC70_01011), ASALC70_01320, ASALC70_01887, fadA_2 (ASALC70_02905).
* D-Lysine <=> 6-Amino-2-oxohexanoate (R13034). Catalysed by D-lysine oxidase: dadA1 (ASALC70_03529).
* [Dihydrolipoyllysine-residue succinyltransferase] S-glutaryldihydrolipoyllysine => Glutaryl-CoA. Glutaryl-CoA + Enzyme N6-(dihydrolipoyl)lysine <=> CoA + [Dihydrolipoyllysine-residue succinyltransferase] S-glutaryldihydrolipoyllysine (R02571, EC 2.3.1.61). Catalysed by 2-oxoglutarate dehydrogenase E2 component (dihydrolipoamide succinyltransferase): sucB (ASALC70_04279).
* Enzyme N6-(dihydrolipoyl)lysine => Enzyme N6-(lipoyl)lysine. Enzyme N6-(dihydrolipoyl)lysine + NAD+ <=> Enzyme N6-(lipoyl)lysine + NADH + H+ (R07618, EC 1.8.1.4). Catalysed by dihydrolipoyl dehydrogenase: lpd_2 (ASALC70_04281).
* D-Lysine <=> 6-Amino-2-oxohexanoate. D-Lysine + 2-Oxo acid <=> 6-Amino-2-oxohexanoate + D-Amino acid (R02851, EC 2.6.1.21). Catalysed by D-alanine transaminase: dat (ASALC70_03354).
